Glycerolipid metabolism in Coprinopsis cinerea (strain Okayama-7 / 130 / ATCC MYA-4618 / FGSC 9003)
Subsystem of Path2Models BMID000000141739, a genome-scale metabolic model of Coprinopsis cinerea (strain Okayama-7 / 130 / ATCC MYA-4618 / FGSC 9003). It holds 13 reactions and 14 genes.
The model assigns no subsystems; reactions are grouped by the KEGG pathway of their KEGG reaction, so a group may be only a fragment of its pathway. Arrows are two-way because the pipeline did not curate directions.

1. ATP:(R)-glycerate 3-phosphotransferase (MNXR2756_i), EC 2.7.1.31
   H(+) + 3-phospho-D-glycerate + ADP <-> D-glycerate + ATP  (intracellular)
   Genes: CC1G_11816

2. D-Glyceraldehyde:NAD+ oxidoreductase (MNXR2740_i), EC 1.2.1.3
   H2O + D-glyceraldehyde + NAD(+) <-> 2 H(+) + NADH(2-) + D-glycerate  (intracellular)
   Genes: CC1G_05826 or CC1G_06909 or CC1G_14615

3. ATP:glycerone phosphotransferase (MNXR1537_i), EC 2.7.1.29
   H(+) + ADP + glycerone phosphate <-> ATP + glycerone  (intracellular)
   Genes: CC1G_00858

4. Phospholipid:1,2-diacyl-sn-glycerol O-acyltransferase (MNXR36178_i), EC 2.3.1.158
   H(+) + phospholipid derivative + 1,2-diacyl-sn-glycerol <-> a triacylglycerol + monoacylglycerol phosphate  (intracellular)
   Genes: CC1G_02002

5. triacylglycerol acylhydrolase (MNXR32817_i), EC 3.1.1.3, 3.1.1.34, 3.1.1.79
   H2O + a triacylglycerol <-> H(+) + 1,2-diacyl-sn-glycerol + fatty acid anion  (intracellular)
   Genes: CC1G_01764 or CC1G_14976

6. 1,2-diacyl-sn-glycerol 3-phosphate phosphohydrolase (MNXR4097_i), EC 3.1.3.4, 3.1.3.81
   1,2-diacyl-sn-glycerol + phosphate <-> a 1,2-diacylglycerol-3-phosphate + H2O  (intracellular)
   Genes: CC1G_01386 or CC1G_11851

7. acyl-CoA:1-acyl-sn-glycerol-3-phosphate 2-O-acyltransferase (MNXR7806_i), EC 2.3.1.51
   a 1,2-diacylglycerol-3-phosphate + CoA <-> 1-acyl-sn-glycerol 3-phosphate + acyl-CoA  (intracellular)
   Genes: CC1G_01408 or CC1G_08205

8. acyl-CoA:sn-glycerol-3-phosphate 1-O-acyltransferase (MNXR6027_i), EC 2.3.1.15
   CoA + 1-acyl-sn-glycerol 3-phosphate <-> acyl-CoA + sn-glycerol 3-phosphate(2-)  (intracellular)
   Genes: CC1G_04274

9. acyl-CoA:1,2-diacyl-sn-glycerol O-acyltransferase (MNXR5828_i), EC 2.3.1.20
   CoA + a triacylglycerol <-> acyl-CoA + 1,2-diacyl-sn-glycerol  (intracellular)
   Genes: CC1G_01764 or CC1G_14976

10. 1,2-diacyl-sn-glycerol acylhydrolase (MNXR26420_i), EC 3.1.1.-, 3.1.1.3, 3.1.1.79
   H2O + 1,2-diacyl-sn-glycerol <-> H(+) + a monoacylglycerol + fatty acid anion  (intracellular)
   Genes: CC1G_01764 or CC1G_14976

11. ATP:1,2-diacylglycerol 3-phosphotransferase (MNXR1417_i), EC 2.7.1.107
   H(+) + a 1,2-diacylglycerol-3-phosphate + ADP <-> ATP + 1,2-diacyl-sn-glycerol  (intracellular)
   Genes: CC1G_01386 or CC1G_11851

12. ATP:glycerol 3-phosphotransferase (MNXR2771_i), EC 2.7.1.30
   H(+) + sn-glycerol 3-phosphate(2-) + ADP <-> ATP + alditol  (intracellular)
   Genes: CC1G_09006

13. sn-glycerol-3-phosphate phosphohydrolase (MNXR2452_i), EC 3.1.3.21
   H2O + sn-glycerol 3-phosphate(2-) <-> alditol + phosphate  (intracellular)
   Genes: CC1G_09006

Genes: CC1G_11816, CC1G_02002, CC1G_01764, CC1G_14976, CC1G_01386, CC1G_11851, CC1G_01408, CC1G_08205, CC1G_04274, CC1G_00858, CC1G_09006, CC1G_05826, CC1G_06909, CC1G_14615